EMBL GEMs Atopobacter phocae ATCC BAA 285: genome-scale metabolic model of Atopobacter phocae ATCC BAA 285
Built automatically with CarveMe from the RefSeq genome (Machado et al. 2018, PMID 30192979).

The model has 902 reactions, 697 metabolites and 343 genes. Metabolites by compartment: cytosol 476, extracellular space 145, periplasm 76.
The model file names no subsystems; reactions are grouped by the subsystem or pathway that their identifiers have in BiGG, VMH, KEGG or MetaCyc, so a group may be only a fragment of its pathway.

Subsystems (reactions, genes):
- Exchange and demand reactions: 145, 0
- Nucleotide Salvage Pathway: 74, 31
- Transport: 72, 60
- Alternate Carbon Metabolism: 64, 44
- Cell Envelope Biosynthesis: 54, 24
- Cofactor and Prosthetic Group Biosynthesis: 49, 33
- Transport, extracellular: 46, 14
- Transport, Inner Membrane: 40, 16
- Glycerophospholipid metabolism: 38, 6
- Transport, Outer Membrane Porin: 25, 1
- Glycolysis / Gluconeogenesis: 21, 26
- Purine and Pyrimidine Biosynthesis: 16, 12
- Inorganic Ion Transport and Metabolism: 16, 4
- Membrane Lipid Metabolism: 15, 1
- Lipopolysaccharide Biosynthesis / Recycling: 15, 1
- Methionine Metabolism: 11, 6
- Oxidative Phosphorylation: 11, 10
- Reactions with no subsystem: 10, 6
- Pentose phosphate pathway: 10, 9
- Pyruvate metabolism: 9, 12
- Carbohydrates and related molecules: 8, 4
- PHAs Metabolism: 6, 0
- Nucleotides and nucleic acids: 6, 2
- Cysteine Metabolism: 6, 5
- Sterol Biosynthesis: 6, 3
- Folate Metabolism: 5, 4
- Vitamins and Cofactor Biosynthesis: 5, 2
- NAD Metabolism: 5, 4
- Transport, Outer Membrane: 4, 1
- Murein Recycling: 4, 0
- Alanine and Aspartate Metabolism: 4, 4
- Arginine and proline metabolism: 4, 3
- Murein Biosynthesis: 4, 4
- Amino acids and related molecules: 4, 2
- Nucleotide Metabolism: 3, 3
- Butanoate metabolism: 3, 1
- Nitrogen metabolism: 3, 1
- Citric Acid Cycle: 3, 3
- Methylglyoxal Metabolism: 3, 3
- Pyrimidine metabolism: 3, 2
- Anaplerotic Reactions: 3, 2
- Threonine and Lysine Metabolism: 3, 2
- Galactose metabolism: 2, 2
- Lipids: 2, 0
- Amino Acid Metabolism: 2, 1
- Sulfur metabolism: 2, 0
- Aromatic Compound degradation: 2, 0
- Starch and sucrose metabolism: 2, 2
- Membrane bioenergetics: 2, 3
- Purine metabolism: 2, 1
- Polyprenyl Metabolism: 2, 1
- Fatty Acid Metabolism: 2, 0
- Glycine and Serine Metabolism: 2, 3
- Glutathione metabolism: 2, 1
- Redox Metabolism: 2, 0
- Biomass and maintenance functions: 2, 3
- Gluconeogenesis: 2, 1
- Aromatic Compounds Degradation, B Ketoadipate pathway: 1, 0
- Benzoate degradation: 1, 1
- Aminosugars metabolism: 1, 0
- Pyruvate Met: 1, 1
- Nucleotides: 1, 1
- Stickland Reaction: 1, 0
- ARG transport: 1, 1
- Cellulose Metabolism: 1, 0
- Other Amino Acid Metabolism: 1, 1
- Glycerolipid metabolism: 1, 2
- Tetrahydrobiopterin: 1, 1
- Fructose and mannose metabolism: 1, 1
- Glycine, serine and threonine metabolism: 1, 0
- One carbon pool by folate: 1, 0
- Glutamate metabolism: 1, 1
- Glyoxylate Metabolism: 1, 1
- Glyoxylate and dicarboxylate metabolism: 1, 1
- Calvin cycle/Pentose phosphate pathway: 1, 1
- Tyrosine, Tryptophan, and Phenylalanine Metabolism: 1, 0
- Central Metabolism: 1, 1
- Inositol phosphate metabolism: 1, 0
- Inositol Metabolism: 1, 0
- Nicotinate and nicotinamide metabolism: 1, 1
- Nitrite metabolism: 1, 1
- TCA cycle: 1, 2
- Homogentisate Pathway: 1, 0
- Histidine metabolism: 1, 1
- Starch metabolism: 1, 1
- Raffinose Metabolism: 1, 1
- Pentose and glucuronate interconversions: 1, 0
- Glycogen and sucrose metabolism: 1, 0
- Alanine, aspartate and glutamate metabolism: 1, 0
- Glycine, serine, alanine, and threonine metabolism: 1, 1
- Thiamine metabolism: 1, 1
- Tryptophan metabolism: 1, 1
- UREA CYCLE: 1, 0

Biomass reaction Biomass reaction: 0.000215957 10-Formyltetrahydrofolate + 0.497466 L-Alanine + 0.000215957 S-Adenosyl-L-methionine + 0.286451 L-Arginine + 0.233442 L-Asparagine + 0.233442 L-Aspartate + 52.4155 ATP + 0.00504062 Calcium + 0.00504062 Chloride + 0.000557809 Coenzyme A + 9.68419e-05 Co2+ + 0.129292 CTP + 0.000686609 Cu2+ + 0.0886878 L-Cysteine + 0.0253397 DATP + 0.0261638 DCTP + 0.0261638 DGTP + 0.0253397 DTTP + 0.000215957 Flavin adenine dinucleotide oxidized + 0.00650293 Fe2+ + 0.00756142 Fe3+ + 0.254849 L-Glutamine + 0.254849 L-Glutamate + 0.59329 Glycine + 0.208303 GTP + 47.0666 H2O + 0.0917461 L-Histidine + 0.281354 L-Isoleucine + 0.189029 Potassium + 0.436303 L-Leucine + 0.332324 L-Lysine + 0.148832 L-Methionine + 0.00840103 Magnesium + 0.000215957 5,10-Methylenetetrahydrofolate + 0.000669178 Mn2+ + 9.68419e-05 Menaquinol 8 + 0.00177318 Nicotinamide adenine dinucleotide + 0.000432883 Nicotinamide adenine dinucleotide phosphate + 0.179414 L-Phenylalanine + 0.214074 L-Proline + 0.000215957 Pyridoxal 5'-phosphate + 0.000215957 Riboflavin + 0.208977 L-Serine + 0.004201 Sulfate + 0.000215957 5,6,7,8-Tetrahydrofolate + 0.000215957 Thiamine diphosphate + 0.245675 L-Threonine + 0.0550478 L-Tryptophan + 0.133541 L-Tyrosine + 0.0968419 Undecaprenyl-diphospho-N-acetylmuramoyl-(N-acetylglucosamine)-L-ala-D-glu-meso-2,6-diaminopimeloyl-D-ala-D-ala + 0.139553 UTP + 0.409798 L-Valine + 0.000330231 Zinc => 52.2462 ADP + 52.2462 H+ + 52.242 Phosphate + 0.749462 Diphosphate